One subsystem of phaeogem Chordaria linearis, a genome-scale metabolic model of Chordaria linearis: 3 reactions and 8 genes.

reaction | equation | compartment | EC | gene rule | PMID
N4-(beta-N-Acetyl-D-glucosaminyl)-L-asparagine amidohydrolase | N4-(β-N-acetyl-D-glucosaminyl)-L-asparagine + H2O → H+ + N-acetyl-β-glucosaminylamine + L-aspartate | cytosol | - | (C_linearis_contig3_7688_1) or (C_linearis_contig26_6575_1) | -
L-Aspartate:2-oxoglutarate aminotransferase | L-aspartate + 2-oxoglutarate ⇌ oxaloacetate + L-glutamate | cytosol | - | (C_linearis_contig60_13254_1) or (C_linearis_contig64_13732_1) or (C_linearis_contig9_16485_1) or (C_linearis_contig116_1676_1) | -
L-Asparagine amidohydrolase | L-asparagine + H2O → L-aspartate + ammonium | cytosol | - | (C_linearis_contig57_12667_1) or (C_linearis_contig52_12059_1) | -

Subsystem: L-asparagine degradation III (mammalian)